Organism: Desulfonema ishimotonii. Proteins placed by automatic annotation (unreviewed entries).

Member: preQ1 synthase (EC 1.7.1.13). Genes: queF (DENIS_3744, A0A401G0N8)
  7-aminomethyl-7-carbaguanine + 2 NADP(+) = 7-cyano-7-carbaguanine + 2 NADPH + 3 H(+) [RHEA:13409]
Member: tRNA-guanosine(34) preQ1 transglycosylase (EC 2.4.2.29). Genes: tgt (DENIS_4859, A0A401G3Q1)
  7-aminomethyl-7-carbaguanine + guanosine(34) in tRNA = 7-aminomethyl-7-carbaguanosine(34) in tRNA + guanine [RHEA:24104]
Member: S-adenosylmethionine:tRNA ribosyltransferase-isomerase (EC 2.4.99.17). Genes: queA (DENIS_4858, A0A401G3P5)
  7-aminomethyl-7-carbaguanosine(34) in tRNA + S-adenosyl-L-methionine = epoxyqueuosine(34) in tRNA + adenine + L-methionine + 2 H(+) [RHEA:32155]
Member: epoxyqueuosine reductase (EC 1.17.99.6). Genes: queH (DENIS_0821, A0A401FSF9)
  epoxyqueuosine(34) in tRNA + AH2 = queuosine(34) in tRNA + A + H2O [RHEA:32159]

Pathway: tRNA-queuosine biosynthesis (trna modification) in Desulfonema ishimotonii.
